# Carotenoid biosynthesis - Corynebacterium zhongnanshanii
KEGG pathway czo00906
Organism: Corynebacterium zhongnanshanii (Prokaryotes > Bacteria > Actinomycetota > Corynebacterium)
Derived from the reference map by orthology, which does not show that the pathway is active here.
Class: Metabolism > Metabolism of terpenoids and polyketides

Zeaxanthin biosynthesis, lycopene => beta-carotene => zeaxanthin (module M01045, partly present)
(1) Lycopene <=> gamma-Carotene (R05341, EC 5.5.1.19). Catalysed by lycopene beta-cyclase: IAU67_04445.
(2) gamma-Carotene <=> beta-Carotene (R03824, EC 5.5.1.19). Catalysed by lycopene beta-cyclase: IAU67_04445.
(3) beta-Carotene => beta-Cryptoxanthin. Reaction R07558. No gene is listed for this step.
(4) beta-Cryptoxanthin => Zeaxanthin. Reaction R07559. No gene is listed for this step.

Further reactions
* 15-cis-Phytoene => all-trans-Phytofluene. 15-cis-Phytoene + Acceptor <=> all-trans-Phytofluene + Reduced acceptor (R09692, EC 1.3.99.28, 1.3.99.29, 1.3.99.31). Catalysed by phytoene desaturase: crtI (IAU67_03320).
* all-trans-Phytofluene => all-trans-zeta-Carotene. all-trans-Phytofluene + Acceptor <=> all-trans-zeta-Carotene + Reduced acceptor (R04787, EC 1.3.99.28, 1.3.99.29, 1.3.99.31). Catalysed by phytoene desaturase: crtI.
* all-trans-zeta-Carotene => all-trans-Neurosporene. all-trans-zeta-Carotene + Reduced acceptor + Oxygen <=> all-trans-Neurosporene + 2 H2O + Acceptor (R04798, EC 1.3.99.26, 1.3.99.28, 1.3.99.31). Catalysed by phytoene desaturase: crtI.
* all-trans-Neurosporene => Lycopene. all-trans-Neurosporene + Reduced acceptor + Oxygen <=> Lycopene + Acceptor + 2 H2O (R04800, EC 1.3.99.26, 1.3.99.31). Catalysed by phytoene desaturase: crtI.
* delta-Carotene <=> alpha-Carotene (R06962, EC 5.5.1.19). Catalysed by lycopene beta-cyclase: IAU67_04445.
* all-trans-Neurosporene <=> beta-Zeacarotene (R04801, EC 5.5.1.19). Catalysed by lycopene beta-cyclase: IAU67_04445.
* beta-Zeacarotene <=> 7,8-Dihydro-beta-carotene (R07856, EC 5.5.1.19). Catalysed by lycopene beta-cyclase: IAU67_04445.
